Acetyl-CoA biosynthesis in Collinsella aerofaciens ATCC 25986

Class: Metabolic intermediate biosynthesis. Proteins placed by automatic annotation (unreviewed entries).

Sub-pathway: acetyl-CoA from acetate
Step 1 of 2: acetate kinase (EC 2.7.2.1). Genes: ackA (GXM19_00920, A4E7J3), ackA (GXM19_00915, A4E7J4)
  acetate + ATP = acetyl phosphate + ADP [RHEA:11352]
